MapMan bin: Photosynthesis > photophosphorylation > photosystem II > assembly > assembly factor (LTO1)
Species: Oropetium thomaeum
Database: MapMan bin assignment (PLAZA 5.0)
Identifier: 1.1.1.3.18
Parent bin: Photosynthesis > photophosphorylation > photosystem II > assembly

Genes assigned to this bin (1):
- Ot_Chr4_g22645
